Suberin biosynthesis

Organism: Cajanus cajan
Source: Plant Reactome R-CCA-1119418; GO: suberin biosynthetic process (GO:0010345)

Inferred computationally, by protein orthology, from the curated rice pathway; names of forms and residue numbers follow that pathway's proteins.

Part of: Secondary metabolism

Steps (the source gives no order):

Reaction 1: Phenylalanine ammonia-lyase
Inputs: L-Phe
Outputs: NH3 + trans-cinnamate
Compartment: cytosol
Catalyst: Homologues of phenylalanine ammonia-lyase (LOC_OS04G43760.1), phenylalanine ammonia-lyase activity (EC 4.3.1.24)
Where:
  L-Phe = L-phenylalanine zwitterion
  trans-cinnamate = trans-cinnamic acid
  Homologues of phenylalanine ammonia-lyase (LOC_OS04G43760.1) = any of C.cajan_12910, C.cajan_24714, C.cajan_48183, C.cajan_09840
Follows, from another pathway: aromatic amino acid transferase (in Phenylalanine biosynthesis I)

Reaction 2: ferulate+coenzyme A+ATP->feruloyl-CoA+AMP+diphosphate
Inputs: ATP + CoA-SH + ferulate
Outputs: AMP + PPi + feruloyl-CoA
Compartment: cytosol
Catalyst: AMP-binding domain containing protein (LOC_OS02G46970.1), CoA-ligase activity
Where:
  CoA-SH = coenzyme A(4-)
  ferulate = trans-ferulic acid
  feruloyl-CoA = trans-feruloyl-CoA
  AMP-binding domain containing protein (LOC_OS02G46970.1) = any of C.cajan_20998, Homologues of 4 coumarate-CoA ligase like 1 (LOC_OS08G14760.1)
  Homologues of 4 coumarate-CoA ligase like 1 (LOC_OS08G14760.1) = any of C.cajan_26252, C.cajan_03635

Reaction 3: caffeate+coenzyme A+ATP->caffeoyl-CoA+AMP+diphosphate
Inputs: ATP + CoA-SH + caffeate
Outputs: AMP + PPi + caffeoyl-CoA
Compartment: cytosol
Catalyst: AMP-binding domain containing protein (LOC_OS02G46970.1), CoA-ligase activity
Where:
  caffeate = cis-caffeic acid

Members (7): C.cajan_03635, C.cajan_09840, C.cajan_12910, C.cajan_20998, C.cajan_24714, C.cajan_26252, C.cajan_48183